Organism: Gordonia KTR9, genome GCF_000143885.2 (Actinomycetota); 14 of 15 orthologous groups of one pathway present.

- NuoB, NADH:ubiquinone oxidoreductase 20 kD subunit (chain B) or related Fe-S oxidoreductase (COG0377; EC 7.1.1.2): KTR9_RS02495 (WP_010844710.1, 184 aa)
- NuoD, NADH:ubiquinone oxidoreductase 49 kD subunit (chain D) (COG0649; EC 7.1.1.2): KTR9_RS02485 (WP_010844712.1, 437 aa)
- NuoK, NADH:ubiquinone oxidoreductase subunit 11 or 4L (chain K) (COG0713; EC 7.1.1.2): KTR9_RS02455 (WP_010844718.1, 99 aa)
- NuoA, NADH:ubiquinone oxidoreductase subunit 3 (chain A) (COG0838; EC 7.1.1.2): KTR9_RS02500 (WP_010844709.1, 134 aa)
- NuoJ, NADH:ubiquinone oxidoreductase subunit 6 (chain J) (COG0839; EC 7.1.1.2): KTR9_RS02460 (WP_010844717.1, 262 aa)
- NuoC, NADH:ubiquinone oxidoreductase 27 kD subunit (chain C) (COG0852; EC 7.1.1.2): KTR9_RS02490 (WP_010844711.1, 235 aa)
- NuoH, NADH:ubiquinone oxidoreductase subunit 1 (chain H) (COG1005; EC 7.1.1.2): KTR9_RS02470 (WP_014925073.1, 444 aa)
- NuoN, NADH:ubiquinone oxidoreductase subunit 2 (chain N) (COG1007; EC 7.1.1.2): KTR9_RS02440 (WP_014925069.1, 596 aa)
- NuoM, NADH:ubiquinone oxidoreductase subunit 4 (chain M) (COG1008; EC 7.1.1.2): KTR9_RS02445 (WP_014925070.1, 534 aa)
- NuoL, Membrane H+-translocase/NADH:ubiquinone oxidoreductase subunit 5 (chain L)/Multisubunit Na+/H+ antiporter, MnhA subunit (COG1009; EC 7.1.1.2): KTR9_RS02450 (WP_014925071.1, 637 aa), KTR9_RS03465 (WP_014925228.1, 991 aa)
- NuoG, NADH dehydrogenase/NADH:ubiquinone oxidoreductase 75 kD subunit (chain G) (COG1034; EC 7.1.1.2): KTR9_RS02475 (WP_014925074.1, 807 aa)
- NuoI, Formate hydrogenlyase subunit 6/NADH:ubiquinone oxidoreductase 23 kD subunit (chain I) (COG1143; EC 7.1.1.2): KTR9_RS02465 (WP_014925072.1, 187 aa)
- NuoF, NADH:ubiquinone oxidoreductase, NADH-binding 51 kD subunit (chain F) (COG1894; EC 7.1.1.2): KTR9_RS26790 (WP_014925075.1, 671 aa)
- NuoE, NADH:ubiquinone oxidoreductase 24 kD subunit (chain E) (COG1905; EC 7.1.1.2): KTR9_RS26790 (WP_014925075.1, 671 aa)
Not found in this genome: NDUFA12 (COG3761)

Pathway or system: NADH dehydrogenase.
